A KEGG organism pathway
Organism: Leadbettera azotonutricia (Prokaryotes > Bacteria > Spirochaetota > Leadbettera)
Projected from a reference pathway through KEGG orthologs, so not all of it need apply to this organism.

## Reaction sequence 1 (genes listed for only part of it)
1. Pantothenate => D-4'-Phosphopantothenate. ATP + Pantothenate <=> ADP + D-4'-Phosphopantothenate (R03018, EC 2.7.1.33). Catalysed by type II pantothenate kinase: TREAZ_2210.
2. D-4'-Phosphopantothenate => (R)-4'-Phosphopantothenoyl-L-cysteine. Reaction R04230 or R04231. No gene is listed for this step.
3. (R)-4'-Phosphopantothenoyl-L-cysteine => Pantetheine 4'-phosphate. Reaction R03269. No gene is listed for this step.
4. Pantetheine 4'-phosphate <=> Dephospho-CoA. ATP + Pantetheine 4'-phosphate <=> Diphosphate + Dephospho-CoA (R03035, EC 2.7.7.3). Catalysed by pantetheine-phosphate adenylyltransferase: coaD (TREAZ_3322).
5. Dephospho-CoA => CoA. ATP + Dephospho-CoA <=> ADP + CoA (R00130, EC 2.7.1.24). Catalysed by dephospho-CoA kinase: coaE (TREAZ_2240).

## Further reactions
- 2-Dehydropantoate <=> (R)-Pantoate. (R)-Pantoate + NADP+ <=> 2-Dehydropantoate + NADPH + H+ (R02472, EC 1.1.1.169). Catalysed by 2-dehydropantoate 2-reductase: panE (TREAZ_2833).
- L-Valine <=> 3-Methyl-2-oxobutanoic acid. L-Valine + 2-Oxoglutarate <=> 3-Methyl-2-oxobutanoic acid + L-Glutamate (R01214, EC 2.6.1.42). Catalysed by branched-chain amino acid aminotransferase: ilvE (TREAZ_2999).
- 3-Aminopropanal => beta-Alanine. 3-Aminopropanal + NAD+ + H2O <=> beta-Alanine + NADH + H+ (R00904, EC 1.2.1.3). Catalysed by aldehyde dehydrogenase (NAD+): TREAZ_1835.
- CoA + Apo-[acyl-carrier protein] => Acyl-carrier protein + Adenosine 3',5'-bisphosphate. CoA + Apo-[acyl-carrier protein] <=> Adenosine 3',5'-bisphosphate + Acyl-carrier protein (R01625, EC 2.7.8.7). Catalysed by holo-[acyl-carrier protein] synthase: acpS (TREAZ_0149).
- Pyruvate => (S)-2-Acetolactate. (S)-2-Acetolactate + CO2 <=> 2 Pyruvate (R00226, EC 2.2.1.6). Catalysed by acetolactate synthase I/II/III large subunit: ilvB (TREAZ_3031); acetolactate synthase I/III small subunit: ilvN (TREAZ_3025).
- (S)-2-Acetolactate => (R)-2,3-Dihydroxy-3-methylbutanoate. (R)-2,3-Dihydroxy-3-methylbutanoate + NADP+ <=> (S)-2-Acetolactate + NADPH + H+ (R04439, EC 1.1.1.86). Catalysed by ketol-acid reductoisomerase: ilvC (TREAZ_3026).
- (R)-2,3-Dihydroxy-3-methylbutanoate => 3-Methyl-2-oxobutanoic acid. (R)-2,3-Dihydroxy-3-methylbutanoate <=> 3-Methyl-2-oxobutanoic acid + H2O (R04441, EC 4.2.1.9). Catalysed by dihydroxy-acid dehydratase: ilvD (TREAZ_3030).
- 5,6-Dihydrouracil <=> Uracil. 5,6-Dihydrouracil + NAD+ <=> Uracil + NADH + H+ (R00977, EC 1.3.1.1). Catalysed by dihydropyrimidine dehydrogenase (NAD+) subunit PreA: TREAZ_2798.
- Pantetheine => Pantetheine 4'-phosphate. ATP + Pantetheine <=> ADP + Pantetheine 4'-phosphate (R02971, EC 2.7.1.33). Catalysed by type II pantothenate kinase: TREAZ_2210.
- N-((R)-Pantothenoyl)-L-cysteine => (R)-4'-Phosphopantothenoyl-L-cysteine. ATP + N-((R)-Pantothenoyl)-L-cysteine <=> ADP + (R)-4'-Phosphopantothenoyl-L-cysteine (R04391, EC 2.7.1.33). Catalysed by type II pantothenate kinase: TREAZ_2210.

## Compounds on the reference map, across all species
CoA; Pyruvate; L-Aspartate; Adenosine 3',5'-bisphosphate; L-Cysteine; beta-Alanine; Uracil; 3-Methyl-2-oxobutanoic acid; L-Valine; Acyl-carrier protein; 5,6-Dihydrouracil; (R)-Pantoate; Spermine; Pantetheine; Pantothenate; Dephospho-CoA; 2-Dehydropantoate; (R)-4-Dehydropantoate; (R)-3,3-Dimethylmalate; Pantetheine 4'-phosphate; 3-Ureidopropionate; D-4'-Phosphopantothenate; Apo-[acyl-carrier protein]; N-((R)-Pantothenoyl)-L-cysteine; (R)-2,3-Dihydroxy-3-methylbutanoate; (R)-4'-Phosphopantothenoyl-L-cysteine; 3-Aminopropanal; Pantothenol; (S)-2-Acetolactate; (R)-4-Phosphopantoate

Name of this pathway: Pantothenate and CoA biosynthesis - Leadbettera azotonutricia
KEGG pathway taz00770
Class: Metabolism > Metabolism of cofactors and vitamins

## Modules complete in this genome
- Valine/isoleucine biosynthesis, pyruvate => valine / 2-oxobutanoate => isoleucine (M00019)

## Related pathways
- Glycolysis / Gluconeogenesis; Pyrimidine metabolism; Alanine, aspartate and glutamate metabolism; Cysteine and methionine metabolism; Arginine and proline metabolism; beta-Alanine metabolism; Propanoate metabolism
